A KEGG organism pathway
Organism: Liquorilactobacillus hordei (Prokaryotes > Bacteria > Bacilli > Liquorilactobacillus)
Projected from a reference pathway through KEGG orthologs, so not all of it need apply to this organism.

Genes
- BSQ49_00550: aspartate racemase [K01779; EC 5.1.1.13]

Name of this pathway: Nonribosomal peptide structures - Liquorilactobacillus hordei
KEGG pathway lhw01054
Class: Metabolism > Metabolism of terpenoids and polyketides
